Sec pathway in Superficieibacter HKU1

Genome GCF_029319185.1 (Gammaproteobacteria); 7 of 9 orthologous groups present.

- SecA, Preprotein translocase subunit SecA (COG0653): P0H77_RS04630 (WP_276163783.1, 901 aa)
- SecB, Preprotein translocase subunit SecB (COG1952): P0H77_RS00975 (WP_276161175.1, 158 aa)
- SecG, Protein translocase subunit SecG (COG1314): P0H77_RS20055 (WP_276158955.1, 110 aa)
- SecY, Preprotein translocase subunit SecY (COG0201): P0H77_RS02500 (WP_176917735.1, 443 aa)
- Srp, Signal recognition particle GTPase Srp/Ffh (COG0541): P0H77_RS16225 (WP_176916908.1, 453 aa)
- FtsY, Signal recognition particle GTPase FtsY (COG0552): P0H77_RS01645 (WP_276161677.1, 506 aa)
- YidC, Membrane protein insertase Oxa1/YidC/SpoIIIJ (COG0706): P0H77_RS23135 (WP_276160512.1, 547 aa)
Not found in this genome: SecE (COG0690), Oxa1 (COG1422)
